AGORA2 Eubacterium brachy ATCC 33089, a genome-scale metabolic model of Eubacterium brachy ATCC 33089: subsystems with one or two reactions

- 3,4-Dihydroxymandelaldehyde + H+ + NADH <-> 3,4-Dihydroxyphenylethyleneglycol + NAD+ in the cytosol. 3, 4-Dihydroxyphenylethyleneglycol:NAD+ Oxidoreductase (EC 1.1.1.1), encoded by g.209880.CDS.1248 or g.209880.CDS.934.
- 2-Oxoglutarate + L-tyrosine <-> 3-(4-hydroxyphenyl)pyruvate + L-glutamate in the cytosol. Tyrosine Transaminase (EC 2.6.1.1, 2.6.1.5, 2.6.1.57, 2.6.1.9), encoded by (g.209880.CDS.857 or g.209880.CDS.43 or g.209880.CDS.215) or (g.209880.CDS.43 or g.209880.CDS.215).
Subsystem: Tyrosine metabolism

- 4-hydroxybenzoate + H+ <-> CO2 + Phenol in the cytosol. 4 hydroxybenzoate carboxy lyase phenol forming, encoded by g.209880.CDS.244.
Subsystem: Aminobenzoate degradation

- 2 Acetyl-CoA <-> Acetoacetyl-CoA + CoA in the cytosol. Acetyl Coenzyme A C-Acetyltransferase (EC 2.3.1.9), no gene assigned.
Subsystem: Tryptophan metabolism

- acyl carrier protein + Acetyl-CoA <-> Acetyl-ACP + CoA in the cytosol. Acetyl Coenzyme A Acp Transacylase (EC 2.3.1.38), encoded by g.209880.CDS.1046 and g.209880.CDS.1001.
- acyl carrier protein + Malonyl-CoA <-> CoA + Malonyl-[acyl-carrier protein] in the cytosol. Malonyl Coenzyme A-Acp Transacylase (EC 2.3.1.85), encoded by g.209880.CDS.1187.
Subsystem: Fatty acid oxidation

- N-Formimidoyl-L-glutamate + H2O + H+ -> Formamide + L-glutamate in the cytosol. formimidoylglutamase (EC 3.5.3.8), encoded by g.209880.CDS.669.
- H2O + imidazole-4-acetaldehyde + NAD+ -> 2 H+ + imidazol-4-ylacetate + NADH in the cytosol. Imidazole Acetaldeyde Dehydrogenase (EC 1.2.1.3), encoded by g.209880.CDS.1314.
Subsystem: Histidine metabolism

- 3-Phospho-D-glyceroyl phosphate + D-Glucose 1-phosphate <-> 3-Phospho-D-glycerate + Alpha-D-Glucose 1,6-bisphosphate in the cytosol. 3 phospho D glyceroyl phosphate alpha D glucose 1 phosphate 6 phosphotransferase, encoded by g.209880.CDS.1003.
Subsystem: Starch and sucrose metabolism

- L-Glutamate 5-semialdehyde -> 1-Pyrroline-5-carboxylate + H2O + H+ in the cytosol. L-Glutamate 5-Semialdehyde Dehydratase (Spontaneous), no gene assigned.
- H+ + Ornithine -> CO2 + Putrescine in the cytosol. Ornithine Decarboxylase (EC 4.1.1.17), encoded by g.209880.CDS.382 or g.209880.CDS.696.
Subsystem: Urea cycle

- D-Galactarate -> 5-Dehydro-4-deoxy-D-glucarate + H2O in the cytosol. galactarate dehydratase (EC 4.2.1.42), encoded by g.209880.CDS.180.
Subsystem: Ascorbate and aldarate metabolism

- D-Glucose 1-phosphate + H+ + UTP <-> Diphosphate + UDPglucose in the cytosol. UTP-Glucose-1-Phosphate Uridylyltransferase (EC 2.7.7.9), no gene assigned.
Subsystem: Galactose metabolism

- ATP + L-glutamate + tRNA (Glu) -> AMP + L-Glutamyl-tRNA(Glu) + Diphosphate in the cytosol. Glutamyl-tRNA synthetase (EC 6.1.1.17), encoded by g.209880.CDS.274.
Subsystem: tRNA Charging

- glyoxylate + H2O + NAD+ -> 2 H+ + NADH + oxalate(2-) in the cytosol. Glyoxylate Oxidase, encoded by g.209880.CDS.1314.
Subsystem: Glyoxylate and dicarboxylate metabolism

- CO2 + H2O <-> H+ + Bicarbonate in the cytosol. Carboxylic Acid Dissociation (EC 4.2.1.1), no gene assigned.
Subsystem: Miscellaneous

- H2O + Isochorismate -> 2,3-Dihydro-2,3-dihydroxybenzoate + Pyruvate in the cytosol. isochorismatase (EC 3.3.2.1), encoded by g.209880.CDS.392.
Subsystem: Biosynthesis of siderophore group nonribosomal peptides

- Isopentenyl diphosphate <-> Dimethylallyl diphosphate in the cytosol. Isopentenyl-Diphosphate D-Isomerase (EC 5.3.3.2), no gene assigned.
Subsystem: Squalene and cholesterol synthesis

- CTP + 3-Deoxy-D-manno-2-octulosonate -> CMP-3-deoxy-D-manno-octulosonate + Diphosphate in the cytosol. 3-deoxy-manno-octulosonate cytidylyltransferase (EC 2.7.7.38), encoded by g.209880.CDS.942.
Subsystem: Lipopolysaccharide biosynthesis

- L-cysteate(1-) + H+ -> CO2 + Taurine in the cytosol. 3-Sulfoalanine Carboxy-Lyase (EC 4.1.1.15, 4.1.1.29), encoded by g.209880.CDS.382.
Subsystem: Taurine and hypotaurine metabolism

- H2O + Diphosphate -> H+ + 2 phosphate in the cytosol. Inorganic Diphosphatase (EC 3.6.1.1), encoded by g.209880.CDS.47 or (g.209880.CDS.321 or g.209880.CDS.555).
Subsystem: Oxidative phosphorylation

- NAD+ + All-trans-Retinol <-> H+ + NADH + All-trans-Retinal in the cytosol. Retinol Dehydrogenase (All-Trans) (EC 1.1.1.1, 1.1.1.105), encoded by g.209880.CDS.1248 or g.209880.CDS.934.
Subsystem: Vitamin A metabolism

- H2O + Se-Adenosylselenohomocysteine -> Adenosine + Selenohomocysteine in the cytosol. Se-Adenosylselenohomocysteine Hydrolase (EC 3.3.1.1), encoded by g.209880.CDS.392.
Subsystem: Selenoamino acid metabolism

- dTDP-glucose(2-) -> dTDP-4-dehydro-6-deoxy-alpha-D-glucose(2-) + H2O in the cytosol. DTDPglucose 4, 6-Dehydratase (EC 4.2.1.46), encoded by g.209880.CDS.180.
Subsystem: Nucleotide sugar metabolism

- Hydrogen peroxide + Reduced thioredoxin -> 2 H2O + Oxidized thioredoxin in the cytosol. hydrogen peroxide reductase (thioredoxin) (EC 1.11.1.7), encoded by g.209880.CDS.533.
Subsystem: ROS detoxification

- H2O + Peptide-L-methionine + Oxidized thioredoxin <-> Peptide-L-methionine (R)-S-oxide + Reduced thioredoxin in the cytosol. Peptide-methionine thioredoxin-disulfide S-oxidoreductase, encoded by g.209880.CDS.206.
Subsystem: Others

- H+ + NADPH + Oxidized thioredoxin <-> NADP+ + Reduced thioredoxin in the cytosol. Thioredoxin reductase (EC 1.8.1.9), encoded by g.209880.CDS.84.
- 2 Reduced glutathione + thiosulfate(2-) <-> Oxidized glutathione + Hydrogen sulfide + Sulfite in the cytosol. Thiosulfate thiol sulfurtransferase, encoded by g.209880.CDS.1211 or g.209880.CDS.643.
Subsystem: Sulfur metabolism

- aldehydo-D-xylose <-> D-xylulose in the cytosol. xylose isomerase (EC 5.3.1.5), encoded by g.209880.CDS.593.
Subsystem: Pentose and glucuronate interconversions

- NAD+ + 5beta-cholestane-3alpha,7alpha,26-triol <-> H+ + NADH + 3alpha,7alpha-dihydroxy-5beta-cholestan-26-al in the cytosol. Alcohol Dehydrogenase Bile Acid Biosynthesis, encoded by g.209880.CDS.934 or g.209880.CDS.1248.
Subsystem: Bile acid synthesis